One subsystem of AGORA2 Coprococcus eutactus ERR1022346, a genome-scale metabolic model of Coprococcus eutactus ERR1022346, version 2.01: 10 reactions and 7 genes.

- apoprotein + CoA -> acyl carrier protein + H+ + adenosine 3,5-bismonophosphate(4-) in the cytosol. acyl-carrier protein synthase (EC 2.7.8.7), no gene assigned.
- 3-methyl-2-oxobutanoate + H2O + 5,10-Methylenetetrahydrofolate -> 2-Dehydropantoate + 5,6,7,8-Tetrahydrofolate in the cytosol. 3-methyl-2-oxobutanoate hydroxymethyltransferase (EC 2.1.2.11), encoded by ERR1022346.contigs.RAST.CDS.738.
- 2-Dehydropantoate + H+ + NADPH <-> NADP+ + (R)-Pantoate in the cytosol. 2 dehydropantoate 2 reductase (EC 1.1.1.169), encoded by ERR1022346.contigs.RAST.CDS.2330.
- beta-alanine + ATP + (R)-Pantoate -> AMP + H+ + (R)-Pantothenate + Diphosphate in the cytosol. pantothenate synthase (EC 6.3.2.1), encoded by ERR1022346.contigs.RAST.CDS.737.
- ATP + (R)-Pantothenate -> D-4-Phosphopantothenate + ADP + H+ in the cytosol. Pantothenate Kinase (EC 2.7.1.33), encoded by ERR1022346.contigs.RAST.CDS.1169.
- D-4-Phosphopantothenate + ATP + L-cysteine -> N-((R)-4-Phosphopantothenoyl)-L-cysteine + AMP + H+ + Diphosphate in the cytosol. Phosphopantothenate-Cysteine Ligase (EC 6.3.2.-, 6.3.2.5), encoded by ERR1022346.contigs.RAST.CDS.736.
- N-((R)-4-Phosphopantothenoyl)-L-cysteine + H+ -> CO2 + Pantetheine 4-phosphate in the cytosol. Phosphopantothenoylcysteine Decarboxylase (EC 4.1.1.36), encoded by ERR1022346.contigs.RAST.CDS.736 and ERR1022346.contigs.RAST.CDS.736.
- ATP + H+ + Pantetheine 4-phosphate -> Dephospho-CoA + Diphosphate in the cytosol. Phosphopantetheine Adenylyltransferase (Ec 2.7.7.3), encoded by ERR1022346.contigs.RAST.CDS.925.
- ATP + Dephospho-CoA -> ADP + CoA + H+ in the cytosol. Dephospho Coenzyme A Kinase (EC 2.7.1.24), encoded by ERR1022346.contigs.RAST.CDS.2326.
- D-4-Phosphopantothenate + CTP + L-cysteine -> N-((R)-4-Phosphopantothenoyl)-L-cysteine + CMP + H+ + Diphosphate in the cytosol. (R)-4-Phosphopantothenate:L-Cysteine Ligase Ec:6.3.2.5, encoded by ERR1022346.contigs.RAST.CDS.736.

Genes: ERR1022346.contigs.RAST.CDS.2326, ERR1022346.contigs.RAST.CDS.2330, ERR1022346.contigs.RAST.CDS.738, ERR1022346.contigs.RAST.CDS.737, ERR1022346.contigs.RAST.CDS.1169, ERR1022346.contigs.RAST.CDS.736, ERR1022346.contigs.RAST.CDS.925

Subsystem: CoA synthesis